A KEGG organism pathway
Organism: Podospora bellae-mahoneyi (Eukaryotes > Fungi > Ascomycetes > Sordariomycetes)
Derived from the reference map by orthology, which does not show that the pathway is active here.
Only part of this genome's gene assignments is listed here.

Reaction sequence 1 (genes listed for only part of it):
Step 1: GTP => Formamidopyrimidine nucleoside triphosphate. GTP + H2O <=> Formamidopyrimidine nucleoside triphosphate (R00428, EC 3.5.4.16). Catalysed by GTP cyclohydrolase IA: QC761_001000.
Step 2: Formamidopyrimidine nucleoside triphosphate => 2,5-Diaminopyrimidine nucleoside triphosphate. Formamidopyrimidine nucleoside triphosphate + H2O <=> 2,5-Diaminopyrimidine nucleoside triphosphate + Formate (R05046, EC 3.5.4.16). Catalysed by GTP cyclohydrolase IA: QC761_001000.
Step 3: 2,5-Diaminopyrimidine nucleoside triphosphate <=> 2,5-Diamino-6-(5'-triphosphoryl-3',4'-trihydroxy-2'-oxopentyl)-amino-4-oxopyrimidine (R05048, EC 3.5.4.16). Catalysed by GTP cyclohydrolase IA: QC761_001000.
Step 4: 2,5-Diamino-6-(5'-triphosphoryl-3',4'-trihydroxy-2'-oxopentyl)-amino-4-oxopyrimidine => 7,8-Dihydroneopterin 3'-triphosphate. 7,8-Dihydroneopterin 3'-triphosphate + H2O <=> 2,5-Diamino-6-(5'-triphosphoryl-3',4'-trihydroxy-2'-oxopentyl)-amino-4-oxopyrimidine (R04639, EC 3.5.4.16). Catalysed by GTP cyclohydrolase IA: QC761_001000.
Step 5: 7,8-Dihydroneopterin 3'-triphosphate => Dihydroneopterin phosphate. Reaction R04638.
Step 6: Dihydroneopterin phosphate => 7,8-Dihydroneopterin. Reaction R04621.
* Alternative to steps 5-6: 7,8-Dihydroneopterin 3'-triphosphate => 7,8-Dihydroneopterin. 7,8-Dihydroneopterin 3'-triphosphate + 3 H2O <=> 7,8-Dihydroneopterin + 3 Orthophosphate (R04620, EC 3.1.3.1). Catalysed by alkaline phosphatase: PHO8 (QC761_707340); alkaline phosphatase D: QC761_0062320, QC761_211750, QC761_305530.
Step 7: 7,8-Dihydroneopterin => 6-(Hydroxymethyl)-7,8-dihydropterin. Reaction R03504.
Step 8: 6-(Hydroxymethyl)-7,8-dihydropterin => 6-Hydroxymethyl-7,8-dihydropterin diphosphate. ATP + 6-(Hydroxymethyl)-7,8-dihydropterin <=> AMP + 6-Hydroxymethyl-7,8-dihydropterin diphosphate (R03503, EC 2.7.6.3). Catalysed by 2-amino-4-hydroxy-6-hydroxymethyldihydropteridine diphosphokinase / dihydropteroate synthase: FOL1 (QC761_122520).
Step 9: From the product of step 7: 6-(Hydroxymethyl)-7,8-dihydropterin => Dihydropteroate. 6-(Hydroxymethyl)-7,8-dihydropterin + 4-Aminobenzoate <=> Dihydropteroate + H2O (R03066, EC 2.5.1.15). Catalysed by 2-amino-4-hydroxy-6-hydroxymethyldihydropteridine diphosphokinase / dihydropteroate synthase: FOL1.
Step 10: From the product of step 8: 6-Hydroxymethyl-7,8-dihydropterin diphosphate => Dihydropteroate. 6-Hydroxymethyl-7,8-dihydropterin diphosphate + 4-Aminobenzoate <=> Diphosphate + Dihydropteroate (R03067, EC 2.5.1.15). Catalysed by 2-amino-4-hydroxy-6-hydroxymethyldihydropteridine diphosphokinase / dihydropteroate synthase: FOL1.
Step 11: Dihydropteroate => Dihydrofolate. ATP + Dihydropteroate + L-Glutamate <=> ADP + Orthophosphate + Dihydrofolate (R02237, EC 6.3.2.12, 6.3.2.17). Catalysed by folylpolyglutamate synthase: MET7 (QC761_101500), QC761_101510; dihydrofolate synthase: FOL3_1 (QC761_203045).
Step 12: Dihydrofolate <=> Tetrahydrofolate. Tetrahydrofolate + NAD+ <=> Dihydrofolate + NADH + H+ (R00936, EC 1.5.1.3). Catalysed by dihydrofolate reductase: QC761_709500. Alternatively: Tetrahydrofolate + NADP+ <=> Dihydrofolate + NADPH + H+ (R00939, EC 1.5.1.3). Catalysed by dihydrofolate reductase: QC761_709500.

Reaction sequence 2 (genes listed for only part of it):
Step 1: GTP => (8S)-3',8-Cyclo-7,8-dihydroguanosine 5'-triphosphate. GTP + S-Adenosyl-L-methionine + Reduced acceptor <=> (8S)-3',8-Cyclo-7,8-dihydroguanosine 5'-triphosphate + 5'-Deoxyadenosine + L-Methionine + Acceptor (R09394, EC 4.1.99.22). Catalysed by GTP 3',8-cyclase: QC761_706880.
Step 2: (8S)-3',8-Cyclo-7,8-dihydroguanosine 5'-triphosphate => Precursor Z. Reaction R11372.
Step 3: Precursor Z => Molybdopterin. Precursor Z + 2 Thiocarboxy-[sulfur-carrier protein] <=> Molybdopterin + 2 Sulfur-carrier protein (R09395, EC 2.8.1.12). Catalysed by molybdopterin synthase catalytic subunit: NIT8 (QC761_112840).
Step 4: Molybdopterin => Adenylated molybdopterin. ATP + Molybdopterin <=> Diphosphate + Adenylated molybdopterin (R09726, EC 2.7.7.75). Catalysed by gephyrin: QC761_601860.
Step 5: Adenylated molybdopterin => Molybdoenzyme molybdenum cofactor. Adenylated molybdopterin + Molybdate <=> Molybdoenzyme molybdenum cofactor + AMP + H2O (R09735, EC 2.10.1.1). Catalysed by gephyrin: QC761_601860.

Further reactions:
* GTP => 2,5-Diamino-6-(5-phospho-D-ribosylamino)pyrimidin-4(3H)-one. GTP + 4 H2O <=> Formate + 2,5-Diamino-6-(5-phospho-D-ribosylamino)pyrimidin-4(3H)-one + 2 Orthophosphate (R00425, EC 3.5.4.25). Catalysed by GTP cyclohydrolase II: RIB1 (QC761_213810).
* Dihydrofolate <=> Folate. Dihydrofolate + NAD+ <=> Folate + NADH + H+ (R02235, EC 1.5.1.3). Catalysed by dihydrofolate reductase: QC761_709500.
* Folate => Tetrahydrofolate. Tetrahydrofolate + 2 NAD+ <=> Folate + 2 NADH + 2 H+ (R00937, EC 1.5.1.3). Catalysed by dihydrofolate reductase: QC761_709500.
* Tetrahydrofolate <=> THF-L-glutamate. ATP + Tetrahydrofolate + L-Glutamate <=> ADP + Orthophosphate + THF-L-glutamate (R00942, EC 6.3.2.17). Catalysed by folylpolyglutamate synthase: MET7, QC761_101510.
* Folate => Tetrahydrofolate. Tetrahydrofolate + 2 NADP+ <=> Folate + 2 NADPH + 2 H+ (R00940, EC 1.5.1.3). Catalysed by dihydrofolate reductase: QC761_709500.
* Dihydrofolate <=> Folate. Dihydrofolate + NADP+ <=> Folate + NADPH + H+ (R02236, EC 1.5.1.3). Catalysed by dihydrofolate reductase: QC761_709500.
* 7,8-Dihydrobiopterin => Tetrahydrobiopterin. Tetrahydrobiopterin + NADP+ <=> 7,8-Dihydrobiopterin + NADPH + H+ (R11765, EC 1.5.1.3). Catalysed by dihydrofolate reductase: QC761_709500.
* Molybdoenzyme molybdenum cofactor => Thio-molybdenum cofactor. Molybdoenzyme molybdenum cofactor + L-Cysteine + Reduced acceptor + H+ <=> Thio-molybdenum cofactor + L-Alanine + H2O + Acceptor (R11583, EC 2.8.1.9). Catalysed by molybdenum cofactor sulfurtransferase: QC761_107640.
* Chorismate => 4-Amino-4-deoxychorismate. Chorismate + L-Glutamine <=> 4-Amino-4-deoxychorismate + L-Glutamate (R01716, EC 2.6.1.85). Catalysed by para-aminobenzoate synthetase: QC761_205620.
* 4-Amino-4-deoxychorismate => 4-Aminobenzoate. 4-Amino-4-deoxychorismate <=> 4-Aminobenzoate + Pyruvate (R05553, EC 4.1.3.38). Catalysed by 4-amino-4-deoxychorismate lyase: ABZ2 (QC761_209690), QC761_210760.
* THF-polyglutamate <=> THF-polyglutamate. ATP + THF-polyglutamate(n) + L-Glutamate <=> ADP + Orthophosphate + THF-polyglutamate(n+1) (R04241, EC 6.3.2.17). Catalysed by folylpolyglutamate synthase: MET7, QC761_101510.

This pathway is Folate biosynthesis - Podospora bellae-mahoneyi.
KEGG pathway pbel00790
Class: Metabolism > Metabolism of cofactors and vitamins
